MapMan bin: Protein translocation > endoplasmic reticulum > co-translational insertion system > Sec61 subcomplex
Species: Secale cereale
Database: MapMan bin assignment (PLAZA 5.0)
Identifier: 23.3.1.3
Parent bin: Protein translocation > endoplasmic reticulum > co-translational insertion system
Child terms with annotated genes: Protein translocation > endoplasmic reticulum > co-translational insertion system > Sec61 subcomplex > subunit alpha (2); Protein translocation > endoplasmic reticulum > co-translational insertion system > Sec61 subcomplex > subunit beta (7); Protein translocation > endoplasmic reticulum > co-translational insertion system > Sec61 subcomplex > subunit gamma (4)

Protein translocation > endoplasmic reticulum > co-translational insertion system > Sec61 subcomplex > subunit alpha (2):
GWHGASIY025945, GWHGASIY038142

Protein translocation > endoplasmic reticulum > co-translational insertion system > Sec61 subcomplex > subunit beta (7):
GWHGASIY015002, GWHGASIY032818, GWHGASIY024079, GWHGASIY024078, GWHGASIY024080, GWHGASIY025577, GWHGASIY019467

Protein translocation > endoplasmic reticulum > co-translational insertion system > Sec61 subcomplex > subunit gamma (4):
- GWHGASIY041363
- GWHGASIY039522
- GWHGASIY005222
- GWHGASIY034851
